Glyoxylate and dicarboxylate metabolism in Acuticoccus yangtzensis JL1095
Subsystem of EMBL GEMs Acuticoccus yangtzensis JL1095, a genome-scale metabolic model of Acuticoccus yangtzensis JL1095. It holds 4 reactions and 7 genes.
The model file names no subsystems; reactions are grouped by the subsystem or pathway that their identifiers have in BiGG, VMH, KEGG or MetaCyc, so a group may be only a fragment of its pathway.

1. Glycolate oxidase (GLYCTO1), EC 1.1.3.15
   Glycolate + O2 => Glyoxylate + Hydrogen peroxide  (cytosol)
   Genes: WP_075220722.1 or (WP_075220947.1 and WP_075220948.1 and WP_075220950.1)

2. Glyoxylate oxidase (GLXO1)
   Glyoxylate + H2O + NAD+ => 2 H+ + NADH + Oxalate  (cytosol)
   Genes: WP_075220558.1

3. Serine-glyoxilate aminotransferase (SPT_syn), EC 2.6.1.45
   Glyoxylate + L-Serine <=> Glycine + Hydroxypyruvate  (cytosol)
   Genes: WP_083660216.1

4. Glycine oxidase (GLYO1), EC 1.4.3.19, 1.4.3.3
   Glycine + H2O + O2 => Glyoxylate + Hydrogen peroxide + Ammonium  (cytosol)
   Genes: WP_075223054.1